Oxidative phosphorylation in Mycobacterium heidelbergense

Class: Energy metabolism. Proteins placed by automatic annotation (unreviewed entries).

Member: cytochrome-c oxidase (EC 7.1.1.9). Genes: BST25_14055 (A0A1X0DJY5)
  4 Fe(II)-[cytochrome c] + O2 + 8 H(+)(in) = 4 Fe(III)-[cytochrome c] + 2 H2O + 4 H(+)(out) [RHEA:11436]
